L-lysine biosynthesis via DAP pathway in Populus trichocarpa

Class: Amino-acid biosynthesis. Proteins placed by automatic annotation (unreviewed entries).

Sub-pathway: (S)-tetrahydrodipicolinate from L-aspartate
Step 1 of 4: aspartate kinase (EC 2.7.2.4). Genes: POPTR_014G145700 (B9IA81), POPTR_002G236800 (A0A2K2BNF9)
  L-aspartate + ATP = 4-phospho-L-aspartate + ADP [RHEA:23776]
Step 1 of 4: aspartate kinase (EC 2.7.2.4); homoserine dehydrogenase (EC 1.1.1.3). Genes: POPTR_013G099500 (U5FXF6), POPTR_019G071700 (A0A2K1WQY4)
  L-aspartate + ATP = 4-phospho-L-aspartate + ADP [RHEA:23776]
  L-homoserine + NADP(+) = L-aspartate 4-semialdehyde + NADPH + H(+) [RHEA:15761]
Step 2 of 4: aspartate-semialdehyde dehydrogenase (EC 1.2.1.11). Genes: POPTR_008G135700 (B9HJH4), POPTR_010G105000 (A0A2K1YRW6), POPTR_010G105300 (A0A2K1YRX2)
  L-aspartate 4-semialdehyde + phosphate + NADP(+) = 4-phospho-L-aspartate + NADPH + H(+) [RHEA:24284]
Step 3 of 4: 4-hydroxy-tetrahydrodipicolinate synthase (EC 4.3.3.7). Genes: POPTR_002G149500 (B9GPI1), POPTR_014G071100 (B9IC12)
  L-aspartate 4-semialdehyde + pyruvate = (2S,4S)-4-hydroxy-2,3,4,5-tetrahydrodipicolinate + H2O + H(+) [RHEA:34171]

Sub-pathway: DL-2,6-diaminopimelate from LL-2,6-diaminopimelate
Step 1 of 1: diaminopimelate epimerase (EC 5.1.1.7). Genes: POPTR_006G102700 (B9HCY9), POPTR_016G120900 (A0A2K1XEM1)
  (2S,6S)-2,6-diaminopimelate = meso-2,6-diaminopimelate [RHEA:15393]
